Heyndrickxia coagulans R11
==========================

Carbohydrate-active enzymes of this genome, by CAZy family (locus or protein name [GenBank protein]).
Taxonomy ID: 1398
Lineage: cellular organisms; Bacteria; Bacillati; Bacillota; Bacilli; Caryophanales; Bacillaceae; Heyndrickxia
Glycoside Hydrolases (GH) in 30 proteins; GlycosylTransferases (GT) in 25 proteins; Carbohydrate Esterases (CE) in 7 proteins; Carbohydrate-Binding Modules (CBM) in 13 proteins

GH1 (1): C3766_03330 [AVD55233.1]
GH3 (1): C3766_15375 [AVD57352.1]
GH4 (2): C3766_15120 (fragment) [AVD57894.1]; C3766_16085 [AVD57473.1]
GH13 (4): C3766_16745 [AVD57575.1]; C3766_01360 (TreC) [AVD54896.1]; C3766_17525 [AVD57717.1]; C3766_16780 [AVD57582.1]
GH15 (1): C3766_08340 [AVD56138.1]
GH23 (1): C3766_05185 [AVD55564.1]
GH25 (1): C3766_12975 [AVD56959.1]
GH31 (2): C3766_02395 [AVD55076.1]; C3766_03130 [AVD55196.1]
GH36 (1): C3766_03935 [AVD55337.1]
GH42 (1): C3766_02955 [AVD55166.1]
GH65 (3): C3766_03390 [AVD55238.1]; C3766_05525 [AVD55622.1]; C3766_16775 [AVD57581.1]
GH70 (1): C3766_02570 (fragment) [AVD57793.1]
GH73 (1): C3766_02530 [AVD55095.1]
GH170 (2): C3766_13825 [AVD57083.1]; C3766_02890 [AVD55155.1]
GH171 (1): C3766_15385 [AVD57354.1]
GH172 (2): C3766_15785 (fragment) [AVD57423.1]; C3766_15795 (fragment) [AVD57899.1]
GHnc (1): C3766_07865 [AVD56056.1]
GT2 (7): C3766_02540 [AVD55097.1]; C3766_01465 [AVD54916.1]; C3766_02335 [AVD55065.1]; C3766_04255 [AVD55395.1]; C3766_12515 [AVD56879.1]; C3766_16460 [AVD57539.1]; C3766_04475 [AVD55431.1]
GT4 (5): C3766_02355 [AVD55069.1]; C3766_09085 (BshA) [AVD56276.1]; C3766_04540 [AVD55443.1]; C3766_12220 [AVD56833.1]; C3766_02345 [AVD55067.1]
GT5 (1): C3766_08320 [AVD56134.1]
GT8 (1): C3766_17465 [AVD57705.1]
GT26 (1): C3766_03415 [AVD55243.1]
GT28 (3): C3766_12965 [AVD56957.1]; C3766_12940 [AVD56953.1]; C3766_06155 (MurG) [AVD55736.1]
GT35 (1): C3766_14065 [AVD57127.1]
GT51 (3): C3766_13195 [AVD56991.1]; C3766_09025 [AVD56265.1]; C3766_17185 [AVD57907.1]
GT119 (3): C3766_06150 [AVD55735.1]; C3766_12885 [AVD56944.1]; C3766_05935 [AVD57822.1]
CE4 (5): C3766_14380 (PdaA) [AVD57184.1]; C3766_07010 [AVD55897.1]; C3766_12385 [AVD56862.1]; C3766_12935 [AVD56952.1]; C3766_00940 [AVD54831.1]
CE9 (1): C3766_04140 (NagA) [AVD55372.1]
CE14 (1): C3766_09090 (Bshb1) [AVD56277.1]
CBM34+GH13 (1): C3766_16750 [AVD57576.1]
CBM50 (6): C3766_06200 [AVD55745.1]; C3766_10770 [AVD56590.1]; C3766_08680 [AVD56202.1]; C3766_14500 [AVD57208.1]; C3766_09370 [AVD56332.1]; C3766_10965 [AVD56627.1]
CBM50+CBM50 (1): C3766_07575 [AVD56002.1]
CBM50+CBM50+CBM50 (1): C3766_15425 [AVD57362.1]
CBM50+CBM50+CBM50+CBM50 (1): C3766_04155 [AVD55375.1]
CBM50+CBM50+CBM50+GH18 (1): C3766_09550 [AVD56365.1]
CBM50+CBM50+GH18 (1): C3766_00465 [AVD54751.1]
CBMnc+GH13 (1): C3766_08335 [AVD56137.1]